# Glycosphingolipid biosynthesis - ganglio series - Hylobates moloch (silvery gibbon)
KEGG pathway hmh00604
Organism: Hylobates moloch (silvery gibbon) (Eukaryotes > Animals > Mammals > Primates)
Genes are placed on KEGG's reference pathway by orthology. The organism may not use every step.
Class: Metabolism > Glycan biosynthesis and metabolism

[Glycosphingolipid biosynthesis, ganglio series, LacCer => GT3 (module M00069, complete in this genome)]
1) Lactosylceramide => GM3. CMP-N-acetylneuraminate + Lactosylceramide <=> CMP + GM3 (R05937, EC 2.4.3.9). Catalysed by lactosylceramide alpha-2,3-sialyltransferase (sialyltransferase 9): ST3GAL5 (116483175).
2) GM3 => GD3. CMP-N-acetylneuraminate + GM3 <=> CMP + GD3 (R05940, EC 2.4.3.8). Catalysed by alpha-N-acetylneuraminate alpha-2,8-sialyltransferase (sialyltransferase 8A): ST8SIA1 (116472771).
3) GD3 => GT3. CMP-N-acetylneuraminate + GD3 <=> CMP + GT3 (R05947, EC 2.4.3.8). Catalysed by alpha-N-acetyl-neuraminate alpha-2,8-sialyltransferase (sialyltransferase 8E): ST8SIA5 (116468573); alpha-N-acetylneuraminate alpha-2,8-sialyltransferase (sialyltransferase 8A): ST8SIA1.

[Further reactions]
- Lactosylceramide => GA2. UDP-N-acetyl-D-galactosamine + Lactosylceramide <=> UDP + GA2 (R05938, EC 2.4.1.92). Catalysed by (N-Acetylneuraminyl)-galactosylglucosylceramide N-acetylgalactosaminyltransferase: B4GALNT1 (116480854).
- GA2 => Asialo-GM1. UDP-D-galactose + GA2 <=> UDP + Asialo-GM1 (R05956, EC 2.4.1.62). Catalysed by ganglioside galactosyltransferase: B3GALT4 (116459836).
- Asialo-GM1 => GM1b. CMP-N-acetylneuraminate + Asialo-GM1 <=> CMP + GM1b (R05957, EC 2.4.3.2). Catalysed by beta-galactoside alpha-2,3-sialyltransferase (sialyltransferase 4A): ST3GAL1 (116813607); beta-galactoside alpha-2,3-sialyltransferase (sialyltransferase 4B): ST3GAL2 (116471485).
- GM1b => GD1c. CMP-N-acetylneuraminate + GM1b <=> CMP + GD1c (R05958). Catalysed by alpha-N-acetyl-neuraminate alpha-2,8-sialyltransferase (sialyltransferase 8E): ST8SIA5.
- GM1b => GD1a. CMP-N-acetylneuraminate + GM1b <=> CMP + GD1a (R05959, EC 2.4.3.7). Catalysed by N-acetylgalactosaminide alpha-2,6-sialyltransferase (sialyltransferase 7C): ST6GALNAC3 (116469876); N-acetylgalactosaminide alpha-2,6-sialyltransferase (sialyltransferase 7D): ST6GALNAC4 (116475698); N-acetylgalactosaminide alpha-2,6-sialyltransferase (sialyltransferase 7E): ST6GALNAC5 (116469870); N-acetylgalactosaminide alpha-2,6-sialyltransferase (sialyltransferase 7F): ST6GALNAC6 (116475695).
- GM3 => GM2. UDP-N-acetyl-D-galactosamine + GM3 <=> UDP + GM2 (R05939, EC 2.4.1.92). Catalysed by (N-Acetylneuraminyl)-galactosylglucosylceramide N-acetylgalactosaminyltransferase: B4GALNT1.
- GM2 => GM1. UDP-D-galactose + GM2 <=> UDP + GM1 (R05941, EC 2.4.1.62). Catalysed by ganglioside galactosyltransferase: B3GALT4.
- GM1 => GD1a. CMP-N-acetylneuraminate + GM1 <=> CMP + GD1a (R05942, EC 2.4.3.2). Catalysed by beta-galactoside alpha-2,3-sialyltransferase (sialyltransferase 4A): ST3GAL1; beta-galactoside alpha-2,3-sialyltransferase (sialyltransferase 4B): ST3GAL2.
- GD1a => GT1a. CMP-N-acetylneuraminate + GD1a <=> CMP + GT1a (R05943, EC 2.4.3.-). Catalysed by alpha-N-acetyl-neuraminate alpha-2,8-sialyltransferase (sialyltransferase 8E): ST8SIA5.
- GD1a => GT1aalpha. CMP-N-acetylneuraminate + GD1a <=> CMP + GT1aalpha (R05945). Catalysed by N-acetylgalactosaminide alpha-2,6-sialyltransferase (sialyltransferase 7F): ST6GALNAC6.
- GM1 => GM2. GM1 + H2O <=> GM2 + D-Galactose (R06010, EC 3.2.1.23). Catalysed by beta-galactosidase: GLB1 (116473692).
- GM2 => GM3. GM2 + H2O <=> GM3 + N-Acetyl-D-galactosamine (R06004, EC 3.2.1.52). Catalysed by hexosaminidase: HEXB (116462538), HEXA (116481812).
- GD3 => GD2. UDP-N-acetyl-D-galactosamine + GD3 <=> UDP + GD2 (R05946, EC 2.4.1.92). Catalysed by (N-Acetylneuraminyl)-galactosylglucosylceramide N-acetylgalactosaminyltransferase: B4GALNT1.
- GD2 => GD1b. UDP-D-galactose + GD2 <=> UDP + GD1b (R05948, EC 2.4.1.62). Catalysed by ganglioside galactosyltransferase: B3GALT4.
- GD1b => GT1b. CMP-N-acetylneuraminate + GD1b <=> CMP + GT1b (R05949, EC 2.4.3.2). Catalysed by beta-galactoside alpha-2,3-sialyltransferase (sialyltransferase 4A): ST3GAL1; beta-galactoside alpha-2,3-sialyltransferase (sialyltransferase 4B): ST3GAL2.
- GT1b => GQ1b. CMP-N-acetylneuraminate + GT1b <=> CMP + GQ1b (R05950, EC 2.4.99.-). Catalysed by alpha-N-acetyl-neuraminate alpha-2,8-sialyltransferase (sialyltransferase 8E): ST8SIA5.
- GT1b => GQ1balpha. CMP-N-acetylneuraminate + GT1b <=> CMP + GQ1balpha (R05951). Catalysed by N-acetylgalactosaminide alpha-2,6-sialyltransferase (sialyltransferase 7F): ST6GALNAC6.
- GT3 => GT2. UDP-N-acetyl-D-galactosamine + GT3 <=> UDP + GT2 (R05952, EC 2.4.1.92). Catalysed by (N-Acetylneuraminyl)-galactosylglucosylceramide N-acetylgalactosaminyltransferase: B4GALNT1.
- GT2 => GT1c. UDP-D-galactose + GT2 <=> UDP + GT1c (R05953, EC 2.4.1.62). Catalysed by ganglioside galactosyltransferase: B3GALT4.

[Other genes on the map]
- SLC33A1 (116481188): acetyl-coenzyme A transporter 1 isoform X1 [K03372; EC 2.3.1.-]

[Modules complete in this genome]
- Glycosphingolipid biosynthesis, ganglio series, LacCer => GT3 (M00069)
